FAD biosynthesis in Leucobacter triazinivorans

Class: Cofactor biosynthesis. Proteins placed by automatic annotation (unreviewed entries).

Sub-pathway: FAD from FMN
Step 1 of 1: FAD synthase (EC 2.7.7.2); riboflavin kinase (EC 2.7.1.26). Genes: EVS81_11800 (A0A4P6KG50)
  FMN + ATP + H(+) = FAD + diphosphate [RHEA:17237]
  riboflavin + ATP = FMN + ADP + H(+) [RHEA:14357]
